L-leucine degradation in Pseudovirgaria hyperparasitica

Class: Amino-acid degradation. Proteins placed by automatic annotation (unreviewed entries).

Sub-pathway: (S)-3-hydroxy-3-methylglutaryl-CoA from 3-isovaleryl-CoA
Step 2 of 3: methylcrotonoyl-CoA carboxylase (EC 6.4.1.4). Genes: EJ05DRAFT_537852 (A0A6A6WBK7)
  3-methylbut-2-enoyl-CoA + hydrogencarbonate + ATP = 3-methyl-(2E)-glutaconyl-CoA + ADP + phosphate + H(+) [RHEA:13589]
